EMBL GEMs Planobispora rosea ATCC 53733: Cellulose Metabolism
Organism: Planobispora rosea ATCC 53733
3 reactions and 1 gene.
The model file names no subsystems; reactions are grouped by the subsystem or pathway that their identifiers have in BiGG, VMH, KEGG or MetaCyc, so a group may be only a fragment of its pathway.

reaction | equation | compartment | EC | gene rule | PMID
CELASE1: Celluase | H2O + Cellulose (n=4 repeating units) => 2 Cellobiose | cytosol | - | - | -
CELASE2: Celluase | 2 H2O + Cellulose (n=6 repeating units) => 3 Cellobiose | cytosol | - | - | -
EGLUCe: Endoglucanase (beta-1,4 glc) (extracellular) | 124 H2O + Celluose (n=500 repeating units, beta-1,4 glc) => 125 Cellulose (n=4 repeating units) | extracellular space | - | WP_068922418.1 | -